Nitrogen metabolism in Tetranychus urticae

Class: Energy metabolism. Proteins placed by automatic annotation (unreviewed entries).

Member: glutamate synthase (NADH) (EC 1.4.1.14). Genes: 107364085 (T1KGD6)
  2 L-glutamate + NAD(+) = L-glutamine + 2-oxoglutarate + NADH + H(+) [RHEA:13753]
